acyl-ACP thioesterase pathway

Organism: Manihot esculenta
Source: CassavaCyc table of unknown date (computationally predicted pathway/genome database)

Reactions in order:
1. an acyl-[acyl-carrier protein] + H2O => a fatty acid + a soluble [acyl-carrier protein] + H+ (EC 3.1.2.14; RXN-7902)
   enzyme: acyl-[acp] thioesterase, encoded by Manes.14G104000

Genes (1): Manes.14G104000

Identifier: PWY-5142
Synonyms: acyl-ACP thioesterase pathway; acyl-[acp] thioesterase pathway
Pathway class: Fatty Acid and Lipid Biosynthesis
Linked pathways: a fatty acid -> long-chain fatty acid activation
Evidence in the reference record: computational

Summary (from the reference record of this pathway):
Acyl-ACP thioesterase releases free fatty acids from Acyl-ACPs, synthesized from de novo fatty acid biosynthesis (see fatty acid elongation -- saturated). The reaction terminates fatty acid biosynthesis. In plants, fatty acid biosynthesis occurs in the plastid and thus requires plastid-localized acyl-ACP thioesterases. The main products of acyl-ACP thioesterase are oleate (C18:0) and to a lesser extent palmitate (C16:0) in the vegetative tissues of all plants. The released free fatty acids are re-esterified to coenzyme A in the plastid envelope and exported out of plastid. There are two isoforms of acyl-ACP thioesterase, FatA and FatB. Substrate specificity of these isoforms determines the chain length and level of saturated fatty acids in plants. The highest activity of FatA is with C18:1-ACP. FatA has very low activities towards other acyl-ACPs when compared with C18:1-ACP. FatB has highest activity with C16:0-ACP. It also has significant high activity with C18:1-ACP, followed by C18:0-ACP and C16:1-ACP. Kinetics studies of FatA and FatB indicate that their substrate specificities with different acyl-ACPs came from the Kcat values, rather than from Km. Km values of the two isoforms with different substrates are similar, in the micromolar order. Domain swapping of FatA and FatB indicates the N-terminus of the isoforms determines their substrate specificities[PMID 12061798]. For those plants which predominantly accumulate medium-chain length saturated fatty acids in seeds, they evolved with specialized FatB and/or FatA thioesterases[PMID 11337402]. For example, laurate (12:0) is the predominant seed oil in coconut. Correspondingly, the medium-chain specific acyl-ACP thioesterase activity was detected in coconut seeds.
